CMP-3-deoxy-D-manno-octulosonate biosynthesis in Vibrio tetraodonis subsp. pristinus

Class: Nucleotide-sugar biosynthesis. Proteins placed by automatic annotation (unreviewed entries).

Sub-pathway: CMP-3-deoxy-D-manno-octulosonate from 3-deoxy-D-manno-octulosonate and CTP
Step 1 of 1: 3-deoxy-manno-octulosonate cytidylyltransferase (EC 2.7.7.38). Genes: kdsB (GTG28_15025, A0A6L8LYI6)
  3-deoxy-alpha-D-manno-oct-2-ulosonate + CTP = CMP-3-deoxy-beta-D-manno-octulosonate + diphosphate [RHEA:23448]
